Transport, Inner Membrane in Curvibacter lanceolatus ATCC 14669 (part 1 of 2)
Subsystem of EMBL GEMs Curvibacter lanceolatus ATCC 14669, a genome-scale metabolic model of Curvibacter lanceolatus ATCC 14669. It holds 187 reactions and 127 genes.
The model file names no subsystems; reactions are grouped by the subsystem or pathway that their identifiers have in BiGG, VMH, KEGG or MetaCyc, so a group may be only a fragment of its pathway.

1. 1,2 diacylglycerol transport via flipping (periplasm to cytoplasm, n-C16:1)
   1,2-Diacyl-sn-glycerol (dihexadec-9-enoyl, n-C16:1) [periplasm] → 1,2-Diacyl-sn-glycerol (dihexadec-9-enoyl, n-C16:1) [cytosol]

2. 1,4-alpha-D-glucan transport via ABC system (periplasm)
   ATP [cytosol] + H2O [cytosol] + 1,4-alpha-D-glucan [periplasm] → 1,4-alpha-D-glucan [cytosol] + ADP [cytosol] + H+ [cytosol] + Phosphate [cytosol]

3. 2-Acyl-sn-glycero-3-phosphatidate (n-C12:0) transporter via facilitated diffusion (periplasm)
   2-dodecanoyl-sn-glycerol 3-phosphate [periplasm] → 2-dodecanoyl-sn-glycerol 3-phosphate [cytosol]
   Genes: WP_019573564.1 or WP_019576182.1

4. 2-Acyl-sn-glycero-3-phosphatidate (n-C14:0) transporter via facilitated diffusion (periplasm)
   2-tetradecanoyl-sn-glycerol 3-phosphate [periplasm] → 2-tetradecanoyl-sn-glycerol 3-phosphate [cytosol]
   Genes: WP_019573564.1 or WP_019576182.1

5. 2-Acyl-sn-glycero-3-phosphatidate (n-C14:1) transporter via facilitated diffusion (periplasm)
   2-tetradec-7-enoyl-sn-glycerol 3-phosphate [periplasm] → 2-tetradec-7-enoyl-sn-glycerol 3-phosphate [cytosol]
   Genes: WP_019573564.1 or WP_019576182.1

6. 2-Acyl-sn-glycero-3-phosphatidate (n-C16:0) transporter via facilitated diffusion (periplasm)
   2-hexadecanoyl-sn-glycerol 3-phosphate [periplasm] → 2-hexadecanoyl-sn-glycerol 3-phosphate [cytosol]
   Genes: WP_019573564.1 or WP_019576182.1

7. 2-Acyl-sn-glycero-3-phosphatidate (n-C16:1) transporter via facilitated diffusion (periplasm)
   2-hexadec-9-enoyl-sn-glycerol 3-phosphate [periplasm] → 2-hexadec-9-enoyl-sn-glycerol 3-phosphate [cytosol]
   Genes: WP_019573564.1 or WP_019576182.1

8. 2-Acyl-sn-glycero-3-phosphatidate (n-C18:0) transporter via facilitated diffusion (periplasm)
   2-octadecanoyl-sn-glycerol 3-phosphate [periplasm] → 2-octadecanoyl-sn-glycerol 3-phosphate [cytosol]
   Genes: WP_019573564.1 or WP_019576182.1

9. 2-Acyl-sn-glycero-3-phosphatidate (n-C18:1) transporter via facilitated diffusion (periplasm)
   2-octadec-11-enoyl-sn-glycerol 3-phosphate [periplasm] → 2-octadec-11-enoyl-sn-glycerol 3-phosphate [cytosol]
   Genes: WP_019573564.1 or WP_019576182.1

10. 2-Acyl-sn-glycero-3-phosphoethanolamine (n-C12:0) transporter via facilitated diffusion (periplasm)
   2-Acyl-sn-glycero-3-phosphoethanolamine (n-C12:0) [periplasm] → 2-Acyl-sn-glycero-3-phosphoethanolamine (n-C12:0) [cytosol]
   Genes: WP_019573564.1 or WP_019576182.1

11. 2-Acyl-sn-glycero-3-phosphoethanolamine (n-C14:0) transporter via facilitated diffusion (periplasm)
   2-Acyl-sn-glycero-3-phosphoethanolamine (n-C14:0) [periplasm] → 2-Acyl-sn-glycero-3-phosphoethanolamine (n-C14:0) [cytosol]
   Genes: WP_019573564.1 or WP_019576182.1

12. 2-Acyl-sn-glycero-3-phosphoethanolamine (n-C14:1) transporter via facilitated diffusion (periplasm)
   2-Acyl-sn-glycero-3-phosphoethanolamine (n-C14:1) [periplasm] → 2-Acyl-sn-glycero-3-phosphoethanolamine (n-C14:1) [cytosol]
   Genes: WP_019573564.1 or WP_019576182.1

13. 2-Acyl-sn-glycero-3-phosphoethanolamine (n-C16:0) transporter via facilitated diffusion (periplasm)
   2-Acyl-sn-glycero-3-phosphoethanolamine (n-C16:0) [periplasm] → 2-Acyl-sn-glycero-3-phosphoethanolamine (n-C16:0) [cytosol]
   Genes: WP_019573564.1 or WP_019576182.1

14. 2-Acyl-sn-glycero-3-phosphoethanolamine (n-C16:1) transporter via facilitated diffusion (periplasm)
   2-Acyl-sn-glycero-3-phosphoethanolamine (n-C16:1) [periplasm] → 2-Acyl-sn-glycero-3-phosphoethanolamine (n-C16:1) [cytosol]
   Genes: WP_019573564.1 or WP_019576182.1

15. 2-Acyl-sn-glycero-3-phosphoethanolamine (n-C18:0) transporter via facilitated diffusion (periplasm)
   2-Acyl-sn-glycero-3-phosphoethanolamine (n-C18:0) [periplasm] → 2-Acyl-sn-glycero-3-phosphoethanolamine (n-C18:0) [cytosol]
   Genes: WP_019573564.1 or WP_019576182.1

16. 2-Acyl-sn-glycero-3-phosphoethanolamine (n-C18:1) transporter via facilitated diffusion (periplasm)
   2-Acyl-sn-glycero-3-phosphoethanolamine (n-C18:1) [periplasm] → 2-Acyl-sn-glycero-3-phosphoethanolamine (n-C18:1) [cytosol]
   Genes: WP_019573564.1 or WP_019576182.1

17. 2-Acyl-sn-glycero-3-phosphoglycerol (n-C12:0) transporter via facilitated diffusion (periplasm)
   2-Acyl-sn-glycero-3-phosphoglycerol (n-C12:0) [periplasm] → 2-Acyl-sn-glycero-3-phosphoglycerol (n-C12:0) [cytosol]
   Genes: WP_019573564.1 or WP_019576182.1

18. 2-Acyl-sn-glycero-3-phosphoglycerol (n-C14:0) transporter via facilitated diffusion (periplasm)
   2-Acyl-sn-glycero-3-phosphoglycerol (n-C14:0) [periplasm] → 2-Acyl-sn-glycero-3-phosphoglycerol (n-C14:0) [cytosol]
   Genes: WP_019573564.1 or WP_019576182.1

19. 2-Acyl-sn-glycero-3-phosphoglycerol (n-C14:1) transporter via facilitated diffusion (periplasm)
   2-Acyl-sn-glycero-3-phosphoglycerol (n-C14:1) [periplasm] → 2-Acyl-sn-glycero-3-phosphoglycerol (n-C14:1) [cytosol]
   Genes: WP_019573564.1 or WP_019576182.1

20. 2-Acyl-sn-glycero-3-phosphoglycerol (n-C16:0) transporter via facilitated diffusion (periplasm)
   2-Acyl-sn-glycero-3-phosphoglycerol (n-C16:0) [periplasm] → 2-Acyl-sn-glycero-3-phosphoglycerol (n-C16:0) [cytosol]
   Genes: WP_019573564.1 or WP_019576182.1

21. 2-Acyl-sn-glycero-3-phosphoglycerol (n-C16:1) transporter via facilitated diffusion (periplasm)
   2-Acyl-sn-glycero-3-phosphoglycerol (n-C16:1) [periplasm] → 2-Acyl-sn-glycero-3-phosphoglycerol (n-C16:1) [cytosol]
   Genes: WP_019573564.1 or WP_019576182.1

22. 2-Acyl-sn-glycero-3-phosphoglycerol (n-C18:0) transporter via facilitated diffusion (periplasm)
   2-Acyl-sn-glycero-3-phosphoglycerol (n-C18:0) [periplasm] → 2-Acyl-sn-glycero-3-phosphoglycerol (n-C18:0) [cytosol]
   Genes: WP_019573564.1 or WP_019576182.1

23. 2-Acyl-sn-glycero-3-phosphoglycerol (n-C18:1) transporter via facilitated diffusion (periplasm)
   2-Acyl-sn-glycero-3-phosphoglycerol (n-C18:1) [periplasm] → 2-Acyl-sn-glycero-3-phosphoglycerol (n-C18:1) [cytosol]
   Genes: WP_019573564.1 or WP_019576182.1

24. 2DHGLCNkt tpp
   H+ [periplasm] + 2-Dehydro-D-gluconate [periplasm] → H+ [cytosol] + 2-Dehydro-D-gluconate [cytosol]

25. 3,4DHBZ1t LPAREN pp RPAREN
   H+ [periplasm] + 3,4-Dihydroxybenzoate [periplasm] ⇌ H+ [cytosol] + 3,4-Dihydroxybenzoate [cytosol]
   Genes: WP_019575077.1

26. DHCINM transport via diffusion   periplasm
   3,4-Dihydroxy-trans-cinnamate [periplasm] ⇌ 3,4-Dihydroxy-trans-cinnamate [cytosol]

27. H+/Isovalerate symport (periplasm)
   H+ [periplasm] + 3-Methylbutanoic acid [periplasm] → H+ [cytosol] + 3-Methylbutanoic acid [cytosol]
   Genes: WP_019574935.1

28. Na+/Isovalerate symport (periplasm)
   Sodium [periplasm] + 3-Methylbutanoic acid [periplasm] → Sodium [cytosol] + 3-Methylbutanoic acid [cytosol]
   Genes: WP_019574935.1

29. 4 hydroxyphenylacetate transport in via proton symport periplasm
   H+ [periplasm] + 4-Hydroxyphenylacetate [periplasm] → H+ [cytosol] + 4-Hydroxyphenylacetate [cytosol]
   Genes: WP_019573809.1 or WP_019576021.1 or WP_019577469.1

30. Acetate reversible transport via proton symport (periplasm)
   Acetate [periplasm] + H+ [periplasm] ⇌ Acetate [cytosol] + H+ [cytosol]
   Genes: WP_019574935.1 or WP_019575354.1

31. Na+/Acetate symport (periplasm)
   Acetate [periplasm] + Sodium [periplasm] ⇌ Acetate [cytosol] + Sodium [cytosol]
   Genes: WP_019574935.1 or WP_019576423.1

32. Adenosine transport in via proton symport (periplasm)
   Adenosine [periplasm] + H+ [periplasm] ⇌ Adenosine [cytosol] + H+ [cytosol]

33. 2-oxoglutarate reversible transport via symport (periplasm)
   2-Oxoglutarate [periplasm] + H+ [periplasm] ⇌ 2-Oxoglutarate [cytosol] + H+ [cytosol]
   Genes: WP_019574001.1

34. D-alanyl-D-alanine (DalaDala) transport via ABC system (periplasm)
   ATP [cytosol] + H2O [cytosol] + D-Alanyl-D-alanine [periplasm] → ADP [cytosol] + D-Alanyl-D-alanine [cytosol] + H+ [cytosol] + Phosphate [cytosol]
   Genes: (WP_019573264.1 and WP_019576469.1 and WP_019576556.1 and WP_019576560.1 and WP_031255821.1) or (WP_019576469.1 and WP_019576471.1 and WP_019576556.1 and WP_019576560.1 and WP_031255821.1) or (WP_019576469.1 and WP_019576471.1 and WP_019576556.1 and WP_019576669.1 and WP_031255821.1)

35. L-arginine transport via ABC system (periplasm), EC 3.6.3.21
   ATP [cytosol] + H2O [cytosol] + L-Arginine [periplasm] → ADP [cytosol] + L-Arginine [cytosol] + H+ [cytosol] + Phosphate [cytosol]
   Genes: WP_019575342.1 and WP_019577979.1

36. Arsenite transporter via sodium antiport (periplasm)
   Arsenite [cytosol] + Sodium [periplasm] → Sodium [cytosol] + Arsenite [periplasm]
   Genes: WP_019572269.1

37. L-aspartate transport via ABC system (periplasm), EC 3.6.3.21
   ATP [cytosol] + H2O [cytosol] + L-Aspartate [periplasm] → ADP [cytosol] + L-Aspartate [cytosol] + H+ [cytosol] + Phosphate [cytosol]
   Genes: (WP_019574140.1 and WP_019574141.1 and WP_019577704.1 and WP_031254628.1) or (WP_019574140.1 and WP_019574141.1 and WP_031254628.1 and WP_043425678.1)

38. Aspartate transport via proton symport (2 H) (periplasm)
   L-Aspartate [periplasm] + 2 H+ [periplasm] → L-Aspartate [cytosol] + 2 H+ [cytosol]
   Genes: WP_019575354.1

39. L-aspartate transport in via proton symport (periplasm)
   L-Aspartate [periplasm] + H+ [periplasm] → L-Aspartate [cytosol] + H+ [cytosol]
   Genes: WP_027474323.1

40. Butanol transport via proton symport (periplasm)
   H+ [periplasm] + Butanol [periplasm] ⇌ H+ [cytosol] + Butanol [cytosol]

41. Butanesulfonate transport via ABC system (periplasm)
   ATP [cytosol] + H2O [cytosol] + Butanesulfonate [periplasm] → ADP [cytosol] + Butanesulfonate [cytosol] + H+ [cytosol] + Phosphate [cytosol]
   Genes: (WP_019572885.1 and WP_019572886.1 and WP_019575348.1) or (WP_019572986.1 and WP_019575274.1 and WP_019575275.1) or (WP_019572987.1 and WP_019574868.1 and WP_019575275.1) or (WP_019572987.1 and WP_019575274.1 and WP_019575275.1) or (WP_019574860.1 and WP_019574868.1 and WP_019575275.1)

42. Butyrate transport via proton symport, reversible (periplasm)
   Butyrate (n-C4:0) [periplasm] + H+ [periplasm] ⇌ Butyrate (n-C4:0) [cytosol] + H+ [cytosol]
   Genes: WP_019574935.1

43. Butyrate transport via sodium symport (periplasm)
   Butyrate (n-C4:0) [periplasm] + Sodium [periplasm] → Butyrate (n-C4:0) [cytosol] + Sodium [cytosol]
   Genes: WP_019574935.1

44. Benzaldehyde transport in via proton symport (periplasm)
   H+ [periplasm] + Benzaldehyde [periplasm] → H+ [cytosol] + Benzaldehyde [cytosol]

45. Benzoate transport in via proton symport (periplasm)
   H+ [periplasm] + Benzoate [periplasm] → H+ [cytosol] + Benzoate [cytosol]
   Genes: WP_019575354.1

46. L-Cysteinylglycine (Cys-Gly) transport via ABC system (periplasm)
   ATP [cytosol] + H2O [cytosol] + Cys-Gly [periplasm] → ADP [cytosol] + Cys-Gly [cytosol] + H+ [cytosol] + Phosphate [cytosol]
   Genes: (WP_019573264.1 and WP_019576469.1 and WP_019576556.1 and WP_019576560.1 and WP_031255821.1) or (WP_019576469.1 and WP_019576471.1 and WP_019576556.1 and WP_019576560.1 and WP_031255821.1) or (WP_019576469.1 and WP_019576471.1 and WP_019576556.1 and WP_019576669.1 and WP_031255821.1)

47. CO2 transporter via diffusion (periplasm)
   CO2 [periplasm] ⇌ CO2 [cytosol]
   Genes: none (spontaneous)

48. Conyferyl alcohol transport via diffusion   periplasm
   Coniferol [periplasm] ⇌ Coniferol [cytosol]

49. Coprogen transport via ABC system (periplasm)
   ATP [cytosol] + H2O [cytosol] + Coprogen [periplasm] → ADP [cytosol] + Coprogen [cytosol] + H+ [cytosol] + Phosphate [cytosol]

50. L-carnitine outward transport (H+ antiport)
   L-Carnitine [periplasm] + H+ [periplasm] ⇌ L-Carnitine [cytosol] + H+ [cytosol]
   Genes: WP_019575481.1 or WP_019576425.1

51. Crotonobetaine transport via ABC system (periplasm)
   ATP [cytosol] + H2O [cytosol] + Crotonobetaine [periplasm] → ADP [cytosol] + Crotonobetaine [cytosol] + H+ [cytosol] + Phosphate [cytosol]

52. Cronobetaine outward transport (H+ antiport)
   Crotonobetaine [periplasm] + H+ [periplasm] ⇌ Crotonobetaine [cytosol] + H+ [cytosol]
   Genes: WP_019575481.1 or WP_019576425.1

53. Cytidine transport in via proton symport (periplasm)
   Cytidine [periplasm] + H+ [periplasm] ⇌ Cytidine [cytosol] + H+ [cytosol]

54. D-alanine transport in via proton symport (periplasm)
   D-Alanine [periplasm] + H+ [periplasm] → D-Alanine [cytosol] + H+ [cytosol]

55. D-arabinose transport via proton antiport (periplasm)
   H+ [periplasm] + D Arabinose [cytosol] → H+ [cytosol] + D Arabinose [periplasm]
   Genes: WP_019574675.1

56. D-lactate transport via proton symport (periplasm)
   H+ [periplasm] + D-Lactate [periplasm] ⇌ H+ [cytosol] + D-Lactate [cytosol]
   Genes: WP_031256493.1

57. Ethanesulfonate transport via ABC system (periplasm)
   ATP [cytosol] + H2O [cytosol] + Ethanesulfonate [periplasm] → ADP [cytosol] + Ethanesulfonate [cytosol] + H+ [cytosol] + Phosphate [cytosol]
   Genes: (WP_019572885.1 and WP_019572886.1 and WP_019575348.1) or (WP_019572986.1 and WP_019575274.1 and WP_019575275.1) or (WP_019572987.1 and WP_019574868.1 and WP_019575275.1) or (WP_019572987.1 and WP_019575274.1 and WP_019575275.1) or (WP_019574860.1 and WP_019574868.1 and WP_019575275.1) or (WP_019575274.1 and WP_019575275.1 and WP_019575277.1)

58. Ethanol reversible transport via diffusion (periplasm)
   Ethanol [periplasm] ⇌ Ethanol [cytosol]
   Genes: none (spontaneous)

59. Fatty-acid--CoA ligase (isobutanoate transport via vectoral Co-A coupling)
   ATP [cytosol] + CoA [cytosol] + H+ [periplasm] + Isobutyrate [periplasm] → AMP [cytosol] + H+ [cytosol] + Diphosphate [cytosol] + Isobutyryl-CoA [cytosol]
   Genes: WP_019576260.1

60. Fatty-acid--CoA ligase (butanoate transport via vectoral Co-A coupling)
   ATP [cytosol] + CoA [cytosol] + Butyrate (n-C4:0) [periplasm] + H+ [periplasm] → AMP [cytosol] + Butanoyl-CoA [cytosol] + H+ [cytosol] + Diphosphate [cytosol]
   Genes: WP_019576260.1

61. Fatty-acid--CoA ligase (isovalerate transport via vectoral Co-A coupling)
   ATP [cytosol] + CoA [cytosol] + H+ [periplasm] + 3-Methylbutanoic acid [periplasm] → AMP [cytosol] + H+ [cytosol] + Diphosphate [cytosol] + Isovaleryl-CoA [cytosol]
   Genes: WP_019576260.1

62. Iron (III) transport via ABC system (GTP) (periplasm)
   GTP [cytosol] + H2O [cytosol] + Fe3+ [periplasm] → Fe3+ [cytosol] + GDP [cytosol] + H+ [cytosol] + Phosphate [cytosol]
   Genes: WP_027475744.1

63. Enterochelin transport (secretion)
   Enterochelin [cytosol] + H+ [periplasm] → H+ [cytosol] + Enterochelin [periplasm]
   Genes: WP_019577655.1

64. Fumarate transport via proton symport (2 H) (periplasm)
   Fumarate [periplasm] + 2 H+ [periplasm] → Fumarate [cytosol] + 2 H+ [cytosol]
   Genes: WP_019575354.1

65. Sn-glycerol-3-phosphocholine transport via ABC system (periplasm)
   ATP [cytosol] + H2O [cytosol] + Sn-Glycero-3-phosphocholine [periplasm] → ADP [cytosol] + Sn-Glycero-3-phosphocholine [cytosol] + H+ [cytosol] + Phosphate [cytosol]
   Genes: (WP_019576082.1 and WP_019576084.1 and WP_019576085.1 and WP_027478336.1) or (WP_019576082.1 and WP_019576084.1 and WP_019576362.1 and WP_027478336.1)

66. Sn-glycerol-3-phosphoethanolamine transport via ABC system (periplasm)
   ATP [cytosol] + H2O [cytosol] + Sn-Glycero-3-phosphoethanolamine [periplasm] → ADP [cytosol] + Sn-Glycero-3-phosphoethanolamine [cytosol] + H+ [cytosol] + Phosphate [cytosol]
   Genes: (WP_019576082.1 and WP_019576084.1 and WP_019576085.1 and WP_027478336.1) or (WP_019576082.1 and WP_019576084.1 and WP_019576362.1 and WP_027478336.1)

67. Sn-glycerol-3-phosphoglycerol transport via ABC system (periplasm)
   ATP [cytosol] + H2O [cytosol] + Glycerophosphoglycerol [periplasm] → ADP [cytosol] + Glycerophosphoglycerol [cytosol] + H+ [cytosol] + Phosphate [cytosol]
   Genes: (WP_019576082.1 and WP_019576084.1 and WP_019576085.1 and WP_027478336.1) or (WP_019576082.1 and WP_019576084.1 and WP_019576362.1 and WP_027478336.1)

68. Sn-glycerol-3-phosphoethanolamine transport via ABC system (periplasm)
   ATP [cytosol] + H2O [cytosol] + Sn-Glycero-3-phospho-1-inositol [periplasm] → ADP [cytosol] + Sn-Glycero-3-phospho-1-inositol [cytosol] + H+ [cytosol] + Phosphate [cytosol]
   Genes: (WP_019576082.1 and WP_019576084.1 and WP_019576085.1 and WP_027478336.1) or (WP_019576082.1 and WP_019576084.1 and WP_019576362.1 and WP_027478336.1)

69. Sn-glycerol-3-phosphoserine transport via ABC system (periplasm)
   ATP [cytosol] + H2O [cytosol] + Glycerophosphoserine [periplasm] → ADP [cytosol] + Glycerophosphoserine [cytosol] + H+ [cytosol] + Phosphate [cytosol]
   Genes: (WP_019576082.1 and WP_019576084.1 and WP_019576085.1 and WP_027478336.1) or (WP_019576082.1 and WP_019576084.1 and WP_019576362.1 and WP_027478336.1)

70. L-galactonate transport via proton symport (periplasm)
   L-Galactonate [periplasm] + H+ [periplasm] → L-Galactonate [cytosol] + H+ [cytosol]
   Genes: WP_019573097.1 or WP_031254917.1

71. D-galacturonate transport via proton symport, reversible (periplasm)
   D-Galacturonate [periplasm] + H+ [periplasm] ⇌ D-Galacturonate [cytosol] + H+ [cytosol]
   Genes: WP_019577895.1

72. D-glucose transport via ABC system (periplasm), EC 3.6.3.17
   ATP [cytosol] + H2O [cytosol] + D-Glucose [periplasm] → ADP [cytosol] + D-Glucose [cytosol] + H+ [cytosol] + Phosphate [cytosol]
   Genes: WP_019576482.1 and WP_019576484.1 and WP_019576485.1 and WP_019576486.1

73. D-gluconate transport via proton symport, reversible (periplasm)
   D-Gluconate [periplasm] + H+ [periplasm] ⇌ D-Gluconate [cytosol] + H+ [cytosol]
   Genes: WP_019576435.1

74. D-glucuronate transport via proton symport, reversible (periplasm)
   D-Glucuronate [periplasm] + H+ [periplasm] ⇌ D-Glucuronate [cytosol] + H+ [cytosol]
   Genes: WP_019577895.1

75. L-glutamine transport via ABC system (periplasm), EC 3.6.3.21
   ATP [cytosol] + H2O [cytosol] + L-Glutamine [periplasm] → ADP [cytosol] + L-Glutamine [cytosol] + H+ [cytosol] + Phosphate [cytosol]
   Genes: (WP_019575342.1 and WP_019577979.1) or (WP_019572413.1 and WP_019575342.1 and WP_019575343.1) or (WP_019575342.1 and WP_019575343.1 and WP_019578000.1)

76. L-glutamate transport via ABC system (periplasm), EC 3.6.3.21
   ATP [cytosol] + H2O [cytosol] + L-Glutamate [periplasm] → ADP [cytosol] + L-Glutamate [cytosol] + H+ [cytosol] + Phosphate [cytosol]
   Genes: (WP_019574140.1 and WP_019574141.1 and WP_019577704.1 and WP_031254628.1) or (WP_019574140.1 and WP_019574141.1 and WP_031254628.1 and WP_043425678.1)

77. L-glutamate transport via proton symport, reversible (periplasm)
   L-Glutamate [periplasm] + H+ [periplasm] ⇌ L-Glutamate [cytosol] + H+ [cytosol]
   Genes: WP_027474323.1 or (WP_019577323.1 and WP_019578121.1 and WP_031256788.1)

78. Sn-Glycerol 2-phosphate transport via ABC system (periplasm)
   ATP [cytosol] + H2O [cytosol] + Glycerol 2-phosphate [periplasm] → ADP [cytosol] + Glycerol 2-phosphate [cytosol] + H+ [cytosol] + Phosphate [cytosol]
   Genes: (WP_019576082.1 and WP_019576084.1 and WP_019576085.1 and WP_027478336.1) or (WP_019576082.1 and WP_019576084.1 and WP_019576362.1 and WP_027478336.1)

79. Sn-Glycerol 3-phosphate transport via ABC system (periplasm), EC 3.6.3.20
   ATP [cytosol] + H2O [cytosol] + Glycerol 3-phosphate [periplasm] → ADP [cytosol] + Glycerol 3-phosphate [cytosol] + H+ [cytosol] + Phosphate [cytosol]
   Genes: (WP_019576082.1 and WP_019576084.1 and WP_019576085.1 and WP_027478336.1) or (WP_019576082.1 and WP_019576084.1 and WP_019576362.1 and WP_027478336.1)

80. Glycolate transport via proton symport, reversible (periplasm)
   Glycolate [periplasm] + H+ [periplasm] ⇌ Glycolate [cytosol] + H+ [cytosol]
   Genes: WP_031256493.1

81. Glycolate transport via sodium symport (periplasm)
   Glycolate [periplasm] + Sodium [periplasm] → Glycolate [cytosol] + Sodium [cytosol]
   Genes: WP_019576423.1

82. Glycerol transport via channel (periplasm)
   Glycerol [cytosol] ⇌ Glycerol [periplasm]
   Genes: none (spontaneous)

83. Guanosine transport in via proton symport (periplasm)
   Guanosine [periplasm] + H+ [periplasm] → Guanosine [cytosol] + H+ [cytosol]

84. Reduced glutathione via ABC system (periplasm)
   ATP [cytosol] + H2O [cytosol] + Reduced glutathione [periplasm] → ADP [cytosol] + Reduced glutathione [cytosol] + H+ [cytosol] + Phosphate [cytosol]
   Genes: WP_019575743.1 and WP_019575744.1 and WP_019575745.1 and WP_019575746.1

85. H2O transport via diffusion (periplasm)
   H2O [periplasm] ⇌ H2O [cytosol]
   Genes: none (spontaneous)

86. Hydrogen transport diffusion (periplasm)
   H2 [periplasm] ⇌ H2 [cytosol]
   Genes: none (spontaneous)

87. L-histidine transport via ABC system (periplasm), EC 3.6.3.21
   ATP [cytosol] + H2O [cytosol] + L-Histidine [periplasm] → ADP [cytosol] + H+ [cytosol] + L-Histidine [cytosol] + Phosphate [cytosol]
   Genes: WP_019575342.1 and WP_019577979.1

88. L-isoleucine transport via ABC system (periplasm)
   ATP [cytosol] + H2O [cytosol] + L-Isoleucine [periplasm] → ADP [cytosol] + H+ [cytosol] + L-Isoleucine [cytosol] + Phosphate [cytosol]
   Genes: (WP_019572656.1 and WP_019574155.1 and WP_019574228.1 and WP_019575699.1 and WP_019578236.1) or (WP_019574148.1 and WP_019574151.1 and WP_019574228.1 and WP_019574646.1 and WP_019575051.1) or (WP_019574155.1 and WP_019574227.1 and WP_019574228.1 and WP_019575699.1 and WP_043426037.1) or (WP_019574155.1 and WP_019574228.1 and WP_019575515.1 and WP_019575699.1 and WP_019578236.1) or (WP_019574155.1 and WP_019574228.1 and WP_019575699.1 and WP_019578236.1 and WP_027478040.1) or (WP_019574646.1 and WP_019574647.1 and WP_027478037.1 and WP_027478040.1 and WP_084679582.1) or (WP_019574647.1 and WP_019577245.1 and WP_027478037.1 and WP_027478040.1 and WP_084679582.1)

89. Isethionate transport via ABC system (periplasm)
   ATP [cytosol] + H2O [cytosol] + Isethionic acid [periplasm] → ADP [cytosol] + H+ [cytosol] + Isethionic acid [cytosol] + Phosphate [cytosol]
   Genes: (WP_019572885.1 and WP_019572886.1 and WP_019575348.1) or (WP_019572986.1 and WP_019575274.1 and WP_019575275.1) or (WP_019572987.1 and WP_019574868.1 and WP_019575275.1) or (WP_019572987.1 and WP_019575274.1 and WP_019575275.1) or (WP_019574860.1 and WP_019574868.1 and WP_019575275.1) or (WP_019575274.1 and WP_019575275.1 and WP_019575277.1)

90. KDO(2)-lipid IV A transport via ABC system (periplasm)
   ATP [cytosol] + H2O [cytosol] + KDO(2)-lipid IV(A) [cytosol] → ADP [cytosol] + H+ [cytosol] + Phosphate [cytosol] + KDO(2)-lipid IV(A) [periplasm]
   Genes: WP_019575574.1 or WP_031255510.1

91. Lactose transport via proton aniport (periplasm)
   Lactose [cytosol] + H+ [periplasm] → H+ [cytosol] + Lactose [periplasm]
   Genes: WP_019572581.1

92. L-cysteate transport via ABC system (periplasm)
   ATP [cytosol] + H2O [cytosol] + L-Cysteate [periplasm] → ADP [cytosol] + H+ [cytosol] + Phosphate [cytosol] + L-Cysteate [cytosol]
   Genes: WP_019572885.1 and WP_019572886.1 and WP_019575348.1

93. L-leucine transport via ABC system (periplasm)
   ATP [cytosol] + H2O [cytosol] + L-Leucine [periplasm] → ADP [cytosol] + H+ [cytosol] + L-Leucine [cytosol] + Phosphate [cytosol]
   Genes: (WP_019574227.1 and WP_019574228.1 and WP_019575699.1 and WP_043426037.1) or (WP_019572307.1 and WP_019572656.1 and WP_019574228.1 and WP_019575699.1 and WP_019578236.1) or (WP_019572307.1 and WP_019574228.1 and WP_019575515.1 and WP_019575699.1 and WP_019578236.1) or (WP_019572307.1 and WP_019574228.1 and WP_019575699.1 and WP_019578236.1 and WP_027478040.1) or (WP_019572656.1 and WP_019574155.1 and WP_019574228.1 and WP_019575699.1 and WP_019578236.1) or (WP_019574148.1 and WP_019574151.1 and WP_019574228.1 and WP_019574646.1 and WP_019575051.1) or (WP_019574155.1 and WP_019574227.1 and WP_019574228.1 and WP_019575699.1 and WP_043426037.1) or (WP_019574155.1 and WP_019574228.1 and WP_019575515.1 and WP_019575699.1 and WP_019578236.1) or (WP_019574155.1 and WP_019574228.1 and WP_019575699.1 and WP_019578236.1 and WP_027478040.1) or (WP_019574646.1 and WP_019574647.1 and WP_027478037.1 and WP_027478040.1 and WP_084679582.1) or (WP_019574647.1 and WP_019577245.1 and WP_027478037.1 and WP_027478040.1 and WP_084679582.1)

94. L-lactate reversible transport via proton symport (periplasm)
   H+ [periplasm] + L-Lactate [periplasm] ⇌ H+ [cytosol] + L-Lactate [cytosol]
   Genes: WP_031256493.1

95. D-Malate transport via proton symport (2 H) (periplasm)
   2 H+ [periplasm] + D-Malate [periplasm] → 2 H+ [cytosol] + D-Malate [cytosol]
   Genes: WP_019575354.1

96. Malate transport via proton symport (2 H) (periplasm)
   2 H+ [periplasm] + L-Malate [periplasm] → 2 H+ [cytosol] + L-Malate [cytosol]
   Genes: WP_019575354.1

97. Maltose transport via ABC system (periplasm), EC 3.6.3.19
   ATP [cytosol] + H2O [cytosol] + Maltose [periplasm] → ADP [cytosol] + H+ [cytosol] + Maltose [cytosol] + Phosphate [cytosol]